# Thermogenesis - Vulpes vulpes (red fox)
KEGG pathway vvp04714
Organism: Vulpes vulpes (red fox) (Eukaryotes > Animals > Mammals > Carnivora)
The steps and any description are KEGG's general ones. This genome's genes are matched to them by orthology.
Class: Organismal Systems > Environmental adaptation

Thermogenesis is essential for warm-blooded animals, ensuring normal cellular and physiological function under conditions of environmental challenge. Thermogenesis in brown and beige adipose tissue is mainly controlled by norepinephrine, which is released from sympathetic nervous system in response to cold or dietary stimuli. The mitochondrial uncoupling protein 1 (UCP1) is responsible for the process whereby chemical energy is converted into heat in these adipocytes. Activation of these adipocytes leads to an increase in calorie consumption and is expected to improve overweight conditions, providing a potential strategy for treating obesity and its related metabolic disorders.

Interactions and regulation (reference wiring, genes placed by orthology):
- Triiodothyronine indirectly inhibits PRKAA1 group (PRKAA1, PRKAA2, PRKAB2, PRKAB1, PRKAG2, PRKAG3, PRKAG1).
- PRKAA1 group indirectly inhibits L-Noradrenaline.
- L-Noradrenaline activates ADRB3.
- ADRB3 activates GNAS/112932169 [GNAS].
- GNAS/112932169 [GNAS] activates ADCY1 group (ADCY1, ADCY2, ADCY3, ADCY4, ADCY5, ADCY6, ADCY7, ADCY8, ADCY9, ADCY10, 112914158 [ADCY10]).
- ADCY1 group activates 3',5'-Cyclic AMP.
- 3',5'-Cyclic AMP activates PRKACA/PRKACB.
- PRKACA/PRKACB activates PLIN1, LIPE, CREB1 group (CREB1, CREB3, CREB3L4, CREB3L1, CREB3L3, CREB3L2, CREB5), KDM3B/KDM3A and MAP3K5 by phosphorylation.
- MAP3K5 activates MAP2K3 by phosphorylation.
- MAP2K3 activates MAPK14 group (MAPK14, MAPK13, MAPK12, MAPK11) by phosphorylation.
- MAPK14 group activates PPARGC1A and ATF2 by phosphorylation.
- PPARGC1A induces expression of UCP1.
- ATF2 induces expression of PPARGC1A, FGF21, ZNF516 and UCP1.
- ZNF516 binds KDM1A.
- KDM3B/KDM3A binds SMARCA4 group (SMARCA4, SMARCA2, SMARCB1, SMARCC2, SMARCC1, SMARCD3, SMARCD2, SMARCD1, SMARCE1, ACTG1, ACTB, ACTL6A, ACTL6B, ARID1A, ARID1B, DPF3, DPF1) and PPARG.
- KDM3B/KDM3A induces expression of UCP1.
- SMARCA4 group binds PPARG.
- CREB1 group induces expression of ZNF516 and UCP1.
- PLIN1 acts indirectly on LIPE.
- Anandamide activates CNR1.
- CNR1 inhibits ADCY1 group.
- 2-Arachidonoylglycerol activates CNR1.
- PRDM16 binds ZNF516 and KDM1A.
- Nicotine indirectly inhibits PRKAA1 group.
- Estradiol-17beta indirectly inhibits PRKAA1 group.
- GCG indirectly inhibits PRKAA1 group.
- BMP8B indirectly inhibits PRKAA1 group.
- Fatty acid activates UCP1.
- FGF21 activates FGFR1.
- FGFR1 activates FRS2.
- FRS2 activates GRB2.
- GRB2 activates SOS2/SOS1.
- SOS2/SOS1 activates HRAS/KRAS/NRAS.
- HRAS/KRAS/NRAS indirectly activates RPS6KA3 group (RPS6KA3, RPS6KA1, RPS6KA2, RPS6KA6).
- RPS6KA3 group inhibits TSC1/TSC2 by phosphorylation.
- TSC1/TSC2 inhibits RHEB.
- RHEB activates RPTOR, MTOR and MLST8.
- MTOR binds MLST8.
- MTOR activates RPS6KB1/RPS6KB2 by phosphorylation.
- RPS6KB1/RPS6KB2 activates RPS6/112925882 [RP-S6e] by phosphorylation.
- RPS6/112925882 [RP-S6e] induces expression of UCP1 and FGF21.
- RPTOR binds MTOR.
- KLB binds FGFR1.
- NPR1 activates 3',5'-Cyclic GMP.
- 3',5'-Cyclic GMP activates PRKG1/PRKG2.
- PRKG1/PRKG2 activates PLIN1, LIPE and MAPK14 group by phosphorylation.
- AKT1S1 inhibits RPTOR and MTOR.

Genes:
- ADRB3 (112916126): LOW QUALITY PROTEIN: beta-3 adrenergic receptor [K04143]
- GNAS (112932168): guanine nucleotide-binding protein G(s) subunit alpha isoforms XLas isoform X1 [K04632]
- 112932169: neuroendocrine secretory protein 55 [K04632]
- ADCY1 (112911455): adenylate cyclase type 1 [K08041; EC 4.6.1.1]
- ADCY2 (112934273): adenylate cyclase type 2 [K08042; EC 4.6.1.1]
- ADCY3 (112908545): adenylate cyclase type 3 [K08043; EC 4.6.1.1]
- ADCY4 (112926558): adenylate cyclase type 4 isoform X1 [K08044; EC 4.6.1.1]
- ADCY5 (112913504): adenylate cyclase type 5 [K08045; EC 4.6.1.1]
- ADCY6 (112921089): adenylate cyclase type 6 [K08046; EC 4.6.1.1]
- ADCY7 (112929565): adenylate cyclase type 7 [K08047; EC 4.6.1.1]
- ADCY8 (112915982): adenylate cyclase type 8 isoform X1 [K08048; EC 4.6.1.1]
- ADCY9 (112923266): adenylate cyclase type 9 [K08049; EC 4.6.1.1]
- 112914158: adenylate cyclase type 10-like [K11265; EC 4.6.1.1]
- ADCY10 (112923501): adenylate cyclase type 10 [K11265; EC 4.6.1.1]
- PRKACA (112908063): cAMP-dependent protein kinase catalytic subunit alpha [K04345; EC 2.7.11.11]
- PRKACB (112924478): cAMP-dependent protein kinase catalytic subunit beta isoform X1 [K04345; EC 2.7.11.11]
- CREB1 (112922611): cyclic AMP-responsive element-binding protein 1 isoform X1 [K05870]
- CREB3 (112930843): cyclic AMP-responsive element-binding protein 3 isoform X1 [K09048]
- CREB3L4 (112918871): cyclic AMP-responsive element-binding protein 3-like protein 4 isoform X1 [K09048]
- CREB3L1 (112924095): cyclic AMP-responsive element-binding protein 3-like protein 1 [K09048]
- CREB3L3 (112935546): cyclic AMP-responsive element-binding protein 3-like protein 3 [K09048]
- CREB3L2 (112908881): cyclic AMP-responsive element-binding protein 3-like protein 2 [K09048]
- CREB5 (112915694): cyclic AMP-responsive element-binding protein 5 [K09047]
- PRDM16 (112924714): PR domain zinc finger protein 16 [K22410; EC 2.1.1.367]
- ZNF516 (112919335): zinc finger protein 516 isoform X1 [K22411]
- KDM1A (112930162): lysine-specific histone demethylase 1A [K11450; EC 1.14.99.66]
- UCP1 (112934939): mitochondrial brown fat uncoupling protein 1 [K08769]
- KDM3B (112921904): lysine-specific demethylase 3B [K15601; EC 1.14.11.65]
- KDM3A (112916661): lysine-specific demethylase 3A [K15601; EC 1.14.11.65]
- SMARCA4 (112908164): transcription activator BRG1 isoform X1 [K11647; EC 5.6.2.-]
- SMARCA2 (112922132): probable global transcription activator SNF2L2 [K11647; EC 5.6.2.-]
- SMARCB1 (112907555): SWI/SNF-related matrix-associated actin-dependent regulator of chromatin subfamily B member 1 isoform X1 [K11648]
- SMARCC2 (112922388): SWI/SNF complex subunit SMARCC2 [K11649]
- SMARCC1 (112908749): SWI/SNF complex subunit SMARCC1 [K11649]
- SMARCD3 (112916248): SWI/SNF-related matrix-associated actin-dependent regulator of chromatin subfamily D member 3 [K11650]
- SMARCD2 (112920709): SWI/SNF-related matrix-associated actin-dependent regulator of chromatin subfamily D member 2 [K11650]
- SMARCD1 (112921128): SWI/SNF-related matrix-associated actin-dependent regulator of chromatin subfamily D member 1 isoform X1 [K11650]
- SMARCE1 (112917760): SWI/SNF-related matrix-associated actin-dependent regulator of chromatin subfamily E member 1 isoform X1 [K11651]
- ACTG1 (112920888): LOW QUALITY PROTEIN: actin, cytoplasmic 2 [K05692]
- ACTB (112929326): LOW QUALITY PROTEIN: actin, cytoplasmic 1 [K05692]
- ACTL6A (112926222): actin-like protein 6A isoform X1 [K11340]
- ACTL6B (112935668): actin-like protein 6B isoform X1 [K11652]
- ARID1A (112931792): AT-rich interactive domain-containing protein 1A isoform X1 [K11653]
- ARID1B (112935151): LOW QUALITY PROTEIN: AT-rich interactive domain-containing protein 1B [K11653]
- DPF3 (112927240): zinc finger protein DPF3 [K22198]
- DPF1 (112928426): zinc finger protein neuro-d4 isoform X1 [K22198]
- PPARG (112933683): peroxisome proliferator-activated receptor gamma [K08530]
- MAP3K5 (112919386): mitogen-activated protein kinase kinase kinase 5 [K04426; EC 2.7.11.25]
- MAP2K3 (112924977): dual specificity mitogen-activated protein kinase kinase 3 [K04432; EC 2.7.12.2]
- MAPK14 (112913931): mitogen-activated protein kinase 14 isoform X1 [K04441; EC 2.7.11.24]
- MAPK13 (112913932): mitogen-activated protein kinase 13 isoform X1 [K04441; EC 2.7.11.24]
- MAPK12 (112935862): mitogen-activated protein kinase 12 [K04441; EC 2.7.11.24]
- MAPK11 (112935863): mitogen-activated protein kinase 11 [K04441; EC 2.7.11.24]
- PPARGC1A (112918943): peroxisome proliferator-activated receptor gamma coactivator 1-alpha isoform X1 [K07202]
- ATF2 (112916383): cyclic AMP-dependent transcription factor ATF-2 isoform X1 [K04450]
- SIRT6 (112935584): NAD-dependent protein deacetylase sirtuin-6 isoform X1 [K11416; EC 2.3.1.286]
- FGF21 (112931222): fibroblast growth factor 21 [K22429]
- PLIN1 (112922976): perilipin-1 [K08768]
- LIPE (112931218): hormone-sensitive lipase [K07188; EC 3.1.1.79]
- PNPLA2 (112924122): patatin-like phospholipase domain-containing protein 2 [K16816; EC 3.1.1.3]
- MGLL (112914482): monoglyceride lipase [K01054; EC 3.1.1.23]
- PRKAA1 (112933502): 5'-AMP-activated protein kinase catalytic subunit alpha-1 isoform X1 [K07198; EC 2.7.11.31]
- PRKAA2 (112926098): 5'-AMP-activated protein kinase catalytic subunit alpha-2 isoform X1 [K07198; EC 2.7.11.31]
- PRKAB2 (112907666): 5'-AMP-activated protein kinase subunit beta-2 isoform X1 [K07199]
- PRKAB1 (112932888): 5'-AMP-activated protein kinase subunit beta-1 [K07199]
- PRKAG2 (112916245): 5'-AMP-activated protein kinase subunit gamma-2 [K07200]
- PRKAG3 (112922478): 5'-AMP-activated protein kinase subunit gamma-3 [K07200]
- PRKAG1 (112921100): 5'-AMP-activated protein kinase subunit gamma-1 isoform X1 [K07200]
- GCG (112916532): glucagon [K05259]
- BMP8B (112908263): bone morphogenetic protein 8B-like [K16622]
- CNR1 (112908382): cannabinoid receptor 1 [K04277]
- NPPA (112929727): natriuretic peptides A [K12334]
- NPPB (112929693): natriuretic peptides B [K12335]
- NPR1 (112918863): atrial natriuretic peptide receptor 1 isoform X1 [K12323; EC 4.6.1.2]
- PRKG1 (112931969): cGMP-dependent protein kinase 1 isoform X1 [K07376; EC 2.7.11.12]
- PRKG2 (112919705): cGMP-dependent protein kinase 2 isoform X1 [K19477; EC 2.7.11.12]
- KLB (112919342): beta-klotho [K22404]
- FGFR1 (112916136): fibroblast growth factor receptor 1 isoform X1 [K04362; EC 2.7.10.1]
- FRS2 (112922278): fibroblast growth factor receptor substrate 2 isoform X1 [K12461]
- GRB2 (112920790): growth factor receptor-bound protein 2 [K04364]
- SOS2 (112921310): son of sevenless homolog 2 [K03099]
- SOS1 (112935267): son of sevenless homolog 1 isoform X1 [K03099]
- HRAS (112914428): GTPase HRas isoform X1 [K02833]
- KRAS (112917213): GTPase KRas isoform X1 [K07827]
- NRAS (112916766): GTPase NRas [K07828]
- RPS6KA3 (112919120): ribosomal protein S6 kinase alpha-3 isoform X1 [K04373; EC 2.7.11.1]
- RPS6KA1 (112931755): ribosomal protein S6 kinase alpha-1 isoform X1 [K04373; EC 2.7.11.1]
- RPS6KA2 (112932959): ribosomal protein S6 kinase alpha-2 [K04373; EC 2.7.11.1]
- RPS6KA6 (112933571): ribosomal protein S6 kinase alpha-6 isoform X1 [K04373; EC 2.7.11.1]
- TSC1 (112928006): hamartin isoform X1 [K07206]
- TSC2 (112909041): tuberin isoform X1 [K07207]
- RHEB (112916202): GTP-binding protein Rheb [K07208]
- RPTOR (112920880): regulatory-associated protein of mTOR isoform X1 [K07204]
- MTOR (112929738): serine/threonine-protein kinase mTOR [K07203; EC 2.7.11.1]
- MLST8 (112908983): target of rapamycin complex subunit LST8 isoform X1 [K08266]
- AKT1S1 (112931404): proline-rich AKT1 substrate 1 isoform X1 [K16184]
- RPS6KB1 (112917940): ribosomal protein S6 kinase beta-1 isoform X1 [K04688; EC 2.7.11.1]
- RPS6KB2 (112924182): ribosomal protein S6 kinase beta-2 isoform X1 [K04688; EC 2.7.11.1]
- 112925882: LOW QUALITY PROTEIN: 40S ribosomal protein S6-like [K02991]
- RPS6 (112922008): 40S ribosomal protein S6 [K02991]
- ACSL3 (112922500): long-chain-fatty-acid--CoA ligase 3 [K01897; EC 6.2.1.3]
- ACSL5 (112916119): long-chain-fatty-acid--CoA ligase 5 [K01897; EC 6.2.1.3]
- ACSL6 (112917090): long-chain-fatty-acid--CoA ligase 6 isoform X1 [K01897; EC 6.2.1.3]
- ACSL4 (112932002): long-chain-fatty-acid--CoA ligase 4 isoform X1 [K01897; EC 6.2.1.3]
- ACSL1 (112934793): long-chain-fatty-acid--CoA ligase 1 isoform X1 [K01897; EC 6.2.1.3]
- ND1 (4355757): NADH dehydrogenase subunit 1 [K03878; EC 7.1.1.2]
- ND2 (4355758): NADH dehydrogenase subunit 2 [K03879; EC 7.1.1.2]
- ND3 (4355759): NADH dehydrogenase subunit 3 [K03880; EC 7.1.1.2]
- ND4 (4355760): NADH dehydrogenase subunit 4 [K03881; EC 7.1.1.2]
- ND4L (4355761): NADH dehydrogenase subunit 4L [K03882; EC 7.1.1.2]
- ND5 (4355762): NADH dehydrogenase subunit 5 [K03883; EC 7.1.1.2]
- ND6 (4355763): NADH dehydrogenase subunit 6 [K03884; EC 7.1.1.2]
- NDUFS1 (112922840): NADH-ubiquinone oxidoreductase 75 kDa subunit, mitochondrial [K03934; EC 7.1.1.2]
- NDUFS2 (112910060): NADH dehydrogenase [ubiquinone] iron-sulfur protein 2, mitochondrial [K03935; EC 7.1.1.2]
- NDUFS3 (112924059): NADH dehydrogenase [ubiquinone] iron-sulfur protein 3, mitochondrial [K03936; EC 7.1.1.2]
- NDUFS4 (112933775): NADH dehydrogenase [ubiquinone] iron-sulfur protein 4, mitochondrial [K03937]
- NDUFS5 (112914646): NADH dehydrogenase [ubiquinone] iron-sulfur protein 5 [K03938]
- NDUFS6 (112935439): NADH dehydrogenase [ubiquinone] iron-sulfur protein 6, mitochondrial [K03939]
- NDUFS7 (112935521): NADH dehydrogenase [ubiquinone] iron-sulfur protein 7, mitochondrial [K03940; EC 7.1.1.2]
- NDUFS8 (112924170): NADH dehydrogenase [ubiquinone] iron-sulfur protein 8, mitochondrial isoform X1 [K03941; EC 7.1.1.2]
- NDUFV1 (112924173): NADH dehydrogenase [ubiquinone] flavoprotein 1, mitochondrial [K03942; EC 7.1.1.2]
- NDUFV2 (112925281): NADH dehydrogenase [ubiquinone] flavoprotein 2, mitochondrial [K03943; EC 7.1.1.2]
- NDUFV3 (112908003): NADH dehydrogenase [ubiquinone] flavoprotein 3, mitochondrial isoform X1 [K03944]
- 112921285: LOW QUALITY PROTEIN: protein AF-9-like [K03944]
- NDUFA1 (112910581): NADH dehydrogenase [ubiquinone] 1 alpha subcomplex subunit 1 [K03945]
- 112930992: NADH dehydrogenase [ubiquinone] 1 alpha subcomplex subunit 1 [K03945]
- NDUFA2 (112934215): NADH dehydrogenase [ubiquinone] 1 alpha subcomplex subunit 2 [K03946]
- NDUFA3 (112909425): NADH dehydrogenase [ubiquinone] 1 alpha subcomplex subunit 3 [K03947]
- 112926594: cytochrome c oxidase subunit NDUFA4 [K03948]
- COXFA4L2 (112922356): NADH dehydrogenase [ubiquinone] 1 alpha subcomplex subunit 4-like 2 isoform X1 [K03948]
- COXFA4 (112923930): cytochrome c oxidase subunit NDUFA4 [K03948]
- NDUFA5 (112935100): NADH dehydrogenase [ubiquinone] 1 alpha subcomplex subunit 5 [K03949]
- 112935298: NADH dehydrogenase [ubiquinone] 1 alpha subcomplex subunit 5-like [K03949]
- NDUFA6 (112933985): NADH dehydrogenase [ubiquinone] 1 alpha subcomplex subunit 6 [K03950]
- NDUFA7 (112909652): NADH dehydrogenase [ubiquinone] 1 alpha subcomplex subunit 7 [K03951]
- NDUFA8 (112927842): NADH dehydrogenase [ubiquinone] 1 alpha subcomplex subunit 8 [K03952]
- NDUFA9 (112917371): NADH dehydrogenase [ubiquinone] 1 alpha subcomplex subunit 9, mitochondrial [K03953]
- NDUFA10 (112908750): NADH dehydrogenase [ubiquinone] 1 alpha subcomplex subunit 10, mitochondrial [K03954]
- NDUFAB1 (112908301): acyl carrier protein, mitochondrial [K03955]
- NDUFA11 (112911844): NADH dehydrogenase [ubiquinone] 1 alpha subcomplex subunit 11 [K03956]
- NDUFA12 (112930692): NADH dehydrogenase [ubiquinone] 1 alpha subcomplex subunit 12 [K11352]
- NDUFA13 (112912796): NADH dehydrogenase [ubiquinone] 1 alpha subcomplex subunit 13 [K11353]
- NDUFB1 (112909583): NADH dehydrogenase [ubiquinone] 1 beta subcomplex subunit 1 [K03957]
- 112921738: NADH dehydrogenase [ubiquinone] 1 beta subcomplex subunit 1 [K03957]
- NDUFB2 (112906994): NADH dehydrogenase [ubiquinone] 1 beta subcomplex subunit 2, mitochondrial [K03958]
- NDUFB3 (112922878): NADH dehydrogenase [ubiquinone] 1 beta subcomplex subunit 3 [K03959]
- NDUFB4 (112913474): NADH dehydrogenase [ubiquinone] 1 beta subcomplex subunit 4 [K03960]
- NDUFB5 (112926224): NADH dehydrogenase [ubiquinone] 1 beta subcomplex subunit 5, mitochondrial [K03961]
- NDUFB6 (112927561): NADH dehydrogenase [ubiquinone] 1 beta subcomplex subunit 6 [K03962]
- NDUFB7 (112908162): NADH dehydrogenase [ubiquinone] 1 beta subcomplex subunit 7 [K03963]
- NDUFB8 (112914900): NADH dehydrogenase [ubiquinone] 1 beta subcomplex subunit 8, mitochondrial [K03964]
- NDUFB9 (112915972): NADH dehydrogenase [ubiquinone] 1 beta subcomplex subunit 9 [K03965]
- NDUFB10 (112909101): NADH dehydrogenase [ubiquinone] 1 beta subcomplex subunit 10 [K03966]
- NDUFB11 (112907284): NADH dehydrogenase [ubiquinone] 1 beta subcomplex subunit 11, mitochondrial [K11351]
- NDUFC1 (112931904): NADH dehydrogenase [ubiquinone] 1 subunit C1, mitochondrial [K03967]
- NDUFC2 (112928610): NADH dehydrogenase [ubiquinone] 1 subunit C2 [K03968]
- NDUFAF1 (112919969): complex I intermediate-associated protein 30, mitochondrial [K18159]
- NDUFAF2 (112935419): NADH dehydrogenase [ubiquinone] 1 alpha subcomplex assembly factor 2 [K18160]
- NDUFAF3 (112911821): NADH dehydrogenase [ubiquinone] 1 alpha subcomplex assembly factor 3 [K09008]
- NDUFAF4 (112923137): NADH dehydrogenase [ubiquinone] 1 alpha subcomplex assembly factor 4 [K18161]
- NDUFAF5 (112922747): arginine-hydroxylase NDUFAF5, mitochondrial isoform X1 [K18162; EC 2.1.1.-]
- NDUFAF6 (112931258): NADH dehydrogenase (ubiquinone) complex I, assembly factor 6 isoform X1 [K18163]
- NDUFAF7 (112935305): protein arginine methyltransferase NDUFAF7, mitochondrial [K18164]
- NDUFAF8 (112920884): NADH dehydrogenase [ubiquinone] 1 alpha subcomplex assembly factor 8 isoform X1 [K24726]
- SDHA (112935451): succinate dehydrogenase [ubiquinone] flavoprotein subunit, mitochondrial isoform X1 [K00234; EC 1.3.5.1]
- SDHB (112929796): succinate dehydrogenase [ubiquinone] iron-sulfur subunit, mitochondrial [K00235; EC 1.3.5.1]
- SDHC (112910067): succinate dehydrogenase cytochrome b560 subunit, mitochondrial isoform X1 [K00236]
- 112925062: succinate dehydrogenase cytochrome b560 subunit, mitochondrial-like [K00236]
- SDHD (112925986): succinate dehydrogenase [ubiquinone] cytochrome b small subunit, mitochondrial isoform X1 [K00237]
- UQCRFS1 (112911861): cytochrome b-c1 complex subunit Rieske, mitochondrial [K00411; EC 7.1.1.8]
- CYTB (4355756): cytochrome b [K00412]
- CYC1 (112911146): cytochrome c1, heme protein, mitochondrial [K00413]
- UQCRC1 (112912006): cytochrome b-c1 complex subunit 1, mitochondrial isoform X1 [K00414]
- UQCRC2 (112908289): cytochrome b-c1 complex subunit 2, mitochondrial [K00415]
- UQCRH (112914767): cytochrome b-c1 complex subunit 6, mitochondrial isoform X1 [K00416]
- UQCRB (112931295): cytochrome b-c1 complex subunit 7 [K00417]
- UQCRQ (112917073): cytochrome b-c1 complex subunit 8 [K00418]
- UQCR10 (112909861): cytochrome b-c1 complex subunit 9 [K00419]
- UQCR11 (112935582): cytochrome b-c1 complex subunit 10 [K00420]
- COX1 (4355753): cytochrome c oxidase subunit I [K02256; EC 7.1.1.9]
- COX2 (4355754): cytochrome c oxidase subunit II [K02261]
- COX3 (4355755): cytochrome c oxidase subunit III [K02262]
- COX4I2 (112909925): cytochrome c oxidase subunit 4 isoform 2, mitochondrial [K02263]
- COX4I1 (112924604): cytochrome c oxidase subunit 4 isoform 1, mitochondrial [K02263]
- 112935489: cytochrome c oxidase subunit 4 isoform 1, mitochondrial [K02263]
- COX5A (112909475): cytochrome c oxidase subunit 5A, mitochondrial [K02264]
- COX5B (112915186): cytochrome c oxidase subunit 5B, mitochondrial isoform X1 [K02265]
- COX6A2 (112929276): cytochrome c oxidase subunit 6A2, mitochondrial isoform X1 [K02266]
- COX6A1 (112932900): cytochrome c oxidase subunit 6A1, mitochondrial [K02266]
- 112934250: cytochrome c oxidase subunit 6A1, mitochondrial [K02266]
- COX6B2 (112909354): cytochrome c oxidase subunit 6B2 [K02267]
- COX6B1 (112928325): cytochrome c oxidase subunit 6B1 [K02267]
- 112924081: cytochrome c oxidase subunit 6B1 [K02267]
- 112907642: cytochrome c oxidase subunit 6B1-like [K02267]
- COX6C (112916951): cytochrome c oxidase subunit 6C [K02268]
- COX7A1 (112928553): cytochrome c oxidase subunit 7A1, mitochondrial [K02270]
- COX7A2L (112916609): cytochrome c oxidase subunit 7A-related protein, mitochondrial [K02270]
- COX7A2 (112926364): cytochrome c oxidase subunit 7A2, mitochondrial [K02270]
- COX7B (112909193): cytochrome c oxidase subunit 7B, mitochondrial [K02271]
- COX7B2 (112933364): cytochrome c oxidase subunit 7B2, mitochondrial [K02271]
- 112917594: cytochrome c oxidase subunit 7C, mitochondrial [K02272]
- 112931001: cytochrome c oxidase subunit 7C, mitochondrial-like [K02272]
- 112915513: cytochrome c oxidase subunit 7C, mitochondrial [K02272]
- COX8A (112924328): cytochrome c oxidase subunit 8A, mitochondrial [K02273]
- 112911812: cytochrome c oxidase subunit 8A, mitochondrial-like [K02273]
- 112923333: cytochrome c oxidase subunit 8A, mitochondrial-like [K02273]
- COX10 (112924910): protoheme IX farnesyltransferase, mitochondrial [K02257; EC 2.5.1.141]
- COX11 (112917890): cytochrome c oxidase assembly protein COX11, mitochondrial [K02258]
- COX14 (112921130): cytochrome c oxidase assembly protein COX14 [K18181]
- COX15 (112914733): cytochrome c oxidase assembly protein COX15 homolog isoform X1 [K02259; EC 1.17.99.9]
- COX16 (112927223): cytochrome c oxidase assembly protein COX16 homolog, mitochondrial [K18182]
- COX17 (112913466): cytochrome c oxidase copper chaperone [K02260]
- COX18 (112909234): cytochrome c oxidase assembly protein COX18, mitochondrial isoform X1 [K17797]
- COX19 (112929294): cytochrome c oxidase assembly protein COX19 isoform X1 [K18183]
- COX20 (112923537): cytochrome c oxidase assembly protein COX20, mitochondrial isoform X1 [K18184]
- COA1 (112925819): cytochrome c oxidase assembly factor 1 homolog [K18173]
- COA3 (112910762): cytochrome c oxidase assembly factor 3 homolog, mitochondrial [K18175]
- COA4 (112928664): cytochrome c oxidase assembly factor 4 homolog, mitochondrial [K18177]
- COA5 (112915178): cytochrome c oxidase assembly factor 5 [K18178]
- COA6 (112927358): cytochrome c oxidase assembly factor 6 homolog [K18179]
- COA7 (112914712): cytochrome c oxidase assembly factor 7 [K18180]
- ATP5F1A (112918846): ATP synthase subunit alpha, mitochondrial [K02132]
- ATP5F1B (112922371): ATP synthase subunit beta, mitochondrial [K02133; EC 7.1.2.2]
- ATP5F1C (112933524): ATP synthase subunit gamma, mitochondrial isoform X1 [K02136]
- 112907088: ATP synthase subunit delta, mitochondrial-like [K02134]
- ATP5F1D (112935517): ATP synthase subunit delta, mitochondrial [K02134]
- ATP5F1E (112932252): ATP synthase subunit epsilon, mitochondrial [K02135]
- ATP5PO (112909275): ATP synthase subunit O, mitochondrial [K02137]
- ATP6 (4355751): ATP synthase F0 subunit 6 [K02126]
- ATP5PB (112907195): ATP synthase F(0) complex subunit B1, mitochondrial [K02127]
- ATP5MC3 (112916561): ATP synthase F(0) complex subunit C3, mitochondrial [K02128]
- ATP5MC1 (112917836): ATP synthase F(0) complex subunit C1, mitochondrial [K02128]
- ATP5MC2 (112921187): ATP synthase F(0) complex subunit C2, mitochondrial [K02128]
- 112933281: ATP synthase subunit d, mitochondrial-like [K02138]
- ATP5ME (112911717): ATP synthase subunit e, mitochondrial [K02129]
- ATP5PF (112917673): ATP synthase-coupling factor 6, mitochondrial [K02131]
- 112933484: ATP synthase-coupling factor 6, mitochondrial-like [K02131]
- 112920787: ATP synthase-coupling factor 6, mitochondrial-like [K02131]
- ATP8 (4355752): ATP synthase F0 subunit 8 [K02125]
- ATP5MG (112920349): ATP synthase subunit g, mitochondrial [K02140]
- CPT2 (112926120): carnitine O-palmitoyltransferase 2, mitochondrial isoform X1 [K08766; EC 2.3.1.21]
- SLC25A20 (112911902): mitochondrial carnitine/acylcarnitine carrier protein [K15109]
- CPT1A (112924162): carnitine O-palmitoyltransferase 1, liver isoform [K08765; EC 2.3.1.21]
- CPT1B (112935810): carnitine O-palmitoyltransferase 1, muscle isoform [K19523; EC 2.3.1.21]
- CPT1C (112931178): carnitine O-palmitoyltransferase 1, brain isoform [K19524; EC 2.3.1.21]

Compounds on the reference map, across all species:
ATP; NADH; ADP; CoA; Acetyl-CoA; Acyl-CoA; H+; Glycerol; Fatty acid; Diacylglycerol; L-Carnitine; Triacylglycerol; L-Noradrenaline; 3',5'-Cyclic AMP; Nicotine; 3',5'-Cyclic GMP; Estradiol-17beta; FADH2; 1-Acylglycerol; O-Acylcarnitine; Triiodothyronine; Anandamide; 2-Arachidonoylglycerol

Related pathways:
- Citrate cycle (TCA cycle); Oxidative phosphorylation; MAPK signaling pathway; cGMP-PKG signaling pathway; cAMP signaling pathway; mTOR signaling pathway; Regulation of lipolysis in adipocytes
